Cytoskeleton organisation > actin and tubulin folding > CCT chaperonin folding complex > subunit delta (CCT4)
Citrus clementina, MapMan bin assignment (PLAZA 5.0)

Identifier: 20.3.1.4
Parent bin: Cytoskeleton organisation > actin and tubulin folding > CCT chaperonin folding complex

Genes assigned to this bin (1):
- LOC18053686 (T-complex protein 1 subunit delta)
